Coenzyme A biosynthesis in Massilia oculi

Class: Cofactor biosynthesis. Proteins placed by automatic annotation (unreviewed entries).

Sub-pathway: CoA from (R)-pantothenate
Step 1 of 5: pantothenate kinase (EC 2.7.1.33). Genes: coaX (DIR46_09975, A0A2S2DHD9)
  (R)-pantothenate + ATP = (R)-4'-phosphopantothenate + ADP + H(+) [RHEA:16373]
Step 3 of 5: phosphopantothenoylcysteine decarboxylase (EC 4.1.1.36); phosphopantothenate--cysteine ligase (CTP) (EC 6.3.2.5). Genes: coaBC (DIR46_19010, A0A2S2DLS0)
  N-[(R)-4-phosphopantothenoyl]-L-cysteine + H(+) = (R)-4'-phosphopantetheine + CO2 [RHEA:16793]
  (R)-4'-phosphopantothenate + L-cysteine + CTP = N-[(R)-4-phosphopantothenoyl]-L-cysteine + CMP + diphosphate + H(+) [RHEA:19397]
Step 4 of 5: pantetheine-phosphate adenylyltransferase (EC 2.7.7.3). Genes: coaD (DIR46_13660, A0A2S2DJ82)
  (R)-4'-phosphopantetheine + ATP + H(+) = 3'-dephospho-CoA + diphosphate [RHEA:19801]
Step 5 of 5: dephospho-CoA kinase (EC 2.7.1.24). Genes: coaE (DIR46_08840, A0A2S2DGL8)
  3'-dephospho-CoA + ATP = ADP + CoA + H(+) [RHEA:18245]
